Acinetobacter portensis JNE5
============================

Carbohydrate-active enzymes of this genome, by CAZy family (locus or protein name [GenBank protein]).
Taxonomy ID: 1839785
Lineage: cellular organisms; Bacteria; Pseudomonadati; Pseudomonadota; Gammaproteobacteria; Moraxellales; Moraxellaceae; Acinetobacter
Glycoside Hydrolases (GH) in 12 proteins; GlycosylTransferases (GT) in 24 proteins; Carbohydrate Esterases (CE) in 1 proteins; Carbohydrate-Binding Modules (CBM) in 4 proteins

GH3
  MZO21_10615 (NagZ) [UPO22907.1]
GH23
  MZO21_08725 [UPO22576.1]
  MZO21_08740 [UPO24522.1]
  MZO21_06165 [UPO24487.1]
  MZO21_02150 [UPO23661.1]
GH23+CBM50+CBM50+CBM50+CBM50+CBM50+CBM50+CBM50+CBM50
  MZO21_04225 [UPO24031.1]
GH25
  MZO21_11810 [UPO23118.1]
GH103
  MZO21_12650 [UPO23258.1]
  MZO21_04585 (MltB) [UPO24090.1]
GHnc
  MZO21_12800 (fragment) [UPO24705.1]
  MZO21_04580 [UPO24089.1]
  MZO21_08220 (MltG) [UPO24512.1]
GT2
  MZO21_10235 [UPO22839.1]
  MZO21_10245 [UPO22841.1]
  MZO21_10430 [UPO22874.1]
  MZO21_01200 [UPO23493.1]
  MZO21_13495 [UPO24829.1]
GT4
  MZO21_12450 [UPO23224.1]
  MZO21_12455 [UPO23225.1]
  MZO21_12445 [UPO23223.1]
  MZO21_01240 [UPO23501.1]
  MZO21_02425 [UPO23708.1]
GT19
  MZO21_06385 (LpxB) [UPO22172.1]
GT25
  MZO21_10275 [UPO22846.1]
  MZO21_10280 [UPO22847.1]
  MZO21_01230 [UPO23499.1]
  MZO21_01220 [UPO23497.1]
GT28
  MZO21_00595 (MurG) [UPO23388.1]
GT30
  MZO21_00700 [UPO23409.1]
GT51
  MZO21_01115 (PonA) [UPO23479.1]
  MZO21_04800 (MrcB) [UPO24129.1]
  MZO21_03955 (MtgA) [UPO23981.1]
GT101
  MZO21_01225 [UPO23498.1]
GT119
  MZO21_06445 (RodA) [UPO22183.1]
  MZO21_04590 (RodA) [UPO24091.1]
  MZO21_11595 (FtsW) [UPO23076.1]
CE11
  MZO21_00625 (LpxC) [UPO23394.1]
CBM50
  MZO21_11895 [UPO23130.1]
  MZO21_05180 [UPO24203.1]
  MZO21_03320 (LysM) [UPO23873.1]